Fructose and mannose metabolism - Staphylococcus saccharolyticus
KEGG pathway ssac00051
Organism: Staphylococcus saccharolyticus (Prokaryotes > Bacteria > Bacilli > Staphylococcus)
The steps and any description are KEGG's general ones. This genome's genes are matched to them by orthology.
Class: Metabolism > Carbohydrate metabolism

Reactions:
- D-Fructose 6-phosphate <=> D-Mannose 6-phosphate. D-Mannose 6-phosphate <=> D-Fructose 6-phosphate (R00772, EC 5.3.1.8). Catalysed by mannose-6-phosphate isomerase: I6I31_00755, manA (I6I31_03230).
- D-Fructose 6-phosphate => D-Fructose 1,6-bisphosphate. ATP + D-Fructose 6-phosphate <=> ADP + D-Fructose 1,6-bisphosphate (R00756, EC 2.7.1.11). Catalysed by 6-phosphofructokinase 1: pfkA (I6I31_10465).
- D-Fructose 1,6-bisphosphate => D-Fructose 6-phosphate. D-Fructose 1,6-bisphosphate + H2O <=> D-Fructose 6-phosphate + Orthophosphate (R00762, EC 3.1.3.11). Catalysed by fructose-1,6-bisphosphatase III: I6I31_02325.
- D-Fructose 1,6-bisphosphate <=> D-Glyceraldehyde 3-phosphate. D-Fructose 1,6-bisphosphate <=> Glycerone phosphate + D-Glyceraldehyde 3-phosphate (R01068, EC 4.1.2.13). Catalysed by fructose-bisphosphate aldolase, class I: I6I31_02785; fructose-bisphosphate aldolase, class II: I6I31_00660.
- D-Glyceraldehyde 3-phosphate <=> Glycerone phosphate (R01015, EC 5.3.1.1). Catalysed by triosephosphate isomerase (TIM): I6I31_06640.
- D-Fructose 1-phosphate <=> Glycerone phosphate + D-Glyceraldehyde (R02568, EC 4.1.2.13). Catalysed by fructose-bisphosphate aldolase, class I: I6I31_02785; fructose-bisphosphate aldolase, class II: I6I31_00660.
- D-Fructose 1-phosphate => D-Fructose 1,6-bisphosphate. ATP + D-Fructose 1-phosphate <=> ADP + D-Fructose 1,6-bisphosphate (R13203, EC 2.7.1.56). Catalysed by 1-phosphofructokinase: pfkB (I6I31_06235).
- D-Fructose => D-Fructose 1-phosphate. Protein N(pi)-phospho-L-histidine + D-Fructose <=> Protein histidine + D-Fructose 1-phosphate (R03232, EC 2.7.1.202). Catalysed by fructose PTS system EIIBC or EIIC component: I6I31_06240.
- D-Mannose => D-Mannose 6-phosphate. Protein N(pi)-phospho-L-histidine + D-Mannose <=> Protein histidine + D-Mannose 6-phosphate (R02630, EC 2.7.1.191). Catalysed by mannose PTS system EIIBCA component: I6I31_03225.
